UDP-alpha-D-xylose biosynthesis in Rhodopseudomonas faecalis

Class: Nucleotide-sugar biosynthesis. Proteins placed by automatic annotation (unreviewed entries).

Other members. Genes: BJ122_12421 (A0A318TDA9)
